# Cell cycle organisation > organellar DNA replication > DNA gyrase complex

Organism: Sorghum bicolor
Source: MapMan bin assignment (PLAZA 5.0)

Cell cycle organisation > organellar DNA replication > DNA gyrase complex > subunit A (1):
LOC8057393

Cell cycle organisation > organellar DNA replication > DNA gyrase complex > subunit B (1):
LOC8074515

Identifier: 13.5.3
Parent bin: Cell cycle organisation > organellar DNA replication
Child terms with annotated genes: Cell cycle organisation > organellar DNA replication > DNA gyrase complex > subunit A (1); Cell cycle organisation > organellar DNA replication > DNA gyrase complex > subunit B (1)
